EMBL GEMs Geodermatophilus siccatus DSM 45419: Glycine, serine, alanine, and threonine metabolism
Organism: Geodermatophilus siccatus DSM 45419
3 reactions and 3 genes.
The model file names no subsystems; reactions are grouped by the subsystem or pathway that their identifiers have in BiGG, VMH, KEGG or MetaCyc, so a group may be only a fragment of its pathway.

- L-Homoserine + NAD+ <=> L-Aspartate 4-semialdehyde + H+ + NADH in the cytosol. HSDx (EC 1.1.1.3), encoded by WP_091212723.1.
- L-Allo-threonine => Acetaldehyde + Glycine in the cytosol. L-allo-Threonine Aldolase (EC 4.1.2.5), encoded by WP_091219411.1 or WP_091219919.1.
- L-Threonine => Acetaldehyde + Glycine in the cytosol. Threonine aldolase (EC 4.1.2.5), encoded by WP_091219411.1 or WP_091219919.1.

Genes: WP_091212723.1, WP_091219411.1, WP_091219919.1